Organism: Solanum pennellii
Source: SpennelliiCyc enzyme list, placed on PMN pathways by enzyme name (computationally predicted pathway/genome database)

Reaction steps:
1. pyruvate + L-glutamate <=> L-alanine + 2-oxoglutarate (EC 2.6.1.2)
   no enzyme is linked to this step in the database
   follows step 3
2. L-alanine => L-alanine [out]
   no enzyme is linked to this step in the database
3. 2-oxoglutarate + L-alanine <=> L-glutamate + pyruvate (EC 2.6.1.2)
   no enzyme is linked to this step in the database
   follows step 1
4. pyruvate + phosphate + ATP <=> H+ + phosphoenolpyruvate + AMP + diphosphate (EC 2.7.9.1)
   enzyme: pyruvate phosphate dikinase, encoded by Sopen01g032260
5. phosphoenolpyruvate => phosphoenolpyruvate [out]
   no enzyme is linked to this step in the database
6. phosphoenolpyruvate + hydrogen carbonate => phosphate + oxaloacetate (EC 4.1.1.31)
   enzyme: phosphoenolpyruvate carboxylase, encoded by Sopen07g027150, Sopen07g030760, Sopen10g003110, Sopen04g002020, Sopen01g024180, Sopen12g006040
   follows step 4
7. oxaloacetate + L-glutamate <=> L-aspartate + 2-oxoglutarate (EC 2.6.1.1)
   enzyme: aspartate transaminase, encoded by Sopen07g016910, Sopen07g027020, Sopen08g012080, Sopen08g022180, Sopen08g028110, Sopen03g003060, Sopen10g027650, Sopen04g024460
   follows step 9
8. L-aspartate => L-aspartate [out]
   no enzyme is linked to this step in the database
9. L-aspartate + 2-oxoglutarate <=> L-glutamate + oxaloacetate (EC 2.6.1.1)
   no enzyme is linked to this step in the database
   follows step 7
10. H+ + NADPH + oxaloacetate <=> (S)-malate + NADP+ (EC 1.1.1.82)
   enzyme: malate dehydrogenase (NADP), encoded by Sopen12g023110, Sopen08g020180, Sopen03g019880, Sopen03g039820, Sopen11g003850, Sopen05g028500, Sopen12g003380
   follows step 6
11. (S)-malate => (S)-malate [out]
   no enzyme is linked to this step in the database
12. (S)-malate + NADP+ => pyruvate + CO2 + NADPH (EC 1.1.1.40)
   enzyme: malate dehydrogenase, encoded by Sopen12g023110, Sopen01g048850, Sopen02g014570, Sopen07g030880, Sopen08g020180, Sopen03g019880, Sopen09g033050, Sopen09g034050, Sopen03g034980, Sopen03g039820, Sopen11g003850, Sopen01g036440, Sopen05g028500, Sopen12g003380, Sopen12g005970
   follows step 10
13. oxaloacetate + ATP <=> CO2 + phosphoenolpyruvate + ADP (EC 4.1.1.49)
   enzyme: phosphoenolpyruvate carboxykinase (ATP), encoded by Sopen12g030140, Sopen12g030150, Sopen12g030160, Sopen04g005040, Sopen04g005050, Sopen04g030640, Sopen04g030650, Sopen05g033510
   follows step 9, 6
14. CO2 + H2O <=> hydrogen carbonate + H+ (EC 4.2.1.1)
   enzyme: carbonic anhydrase, encoded by Sopen06g031480, Sopen06g031490, Sopen02g016870, Sopen02g031590, Sopen09g003250, Sopen09g004590, Sopen09g005690, Sopen10g029920, Sopen10g033340, Sopen05g001510, Sopen11g028350
   follows step 12

Genes (49): Sopen01g032260, Sopen07g027150, Sopen07g030760, Sopen10g003110, Sopen04g002020, Sopen01g024180, Sopen12g006040, Sopen07g016910, Sopen07g027020, Sopen08g012080, Sopen08g022180, Sopen08g028110, Sopen03g003060, Sopen10g027650, Sopen04g024460, Sopen12g023110, Sopen08g020180, Sopen03g019880, Sopen03g039820, Sopen11g003850, Sopen05g028500, Sopen12g003380, Sopen01g048850, Sopen02g014570, Sopen07g030880, Sopen09g033050, Sopen09g034050, Sopen03g034980, Sopen01g036440, Sopen12g005970, Sopen12g030140, Sopen12g030150, Sopen12g030160, Sopen04g005040, Sopen04g005050, Sopen04g030640, Sopen04g030650, Sopen05g033510, Sopen06g031480, Sopen06g031490, Sopen02g016870, Sopen02g031590, Sopen09g003250, Sopen09g004590, Sopen09g005690, Sopen10g029920, Sopen10g033340, Sopen05g001510, Sopen11g028350

This is the pathway C4 photosynthetic carbon assimilation cycle, PEPCK type

Identifier: PWY-7117
Synonyms: C4 photosynthesis, PEPCK type
Pathway class: Photosynthesis
Expected taxonomic range: Magnoliopsida; Poaceae
Expected taxonomic range: Poaceae
References: PMID 17337522, 8215437, 20188622

Summary (from the reference record of this pathway):
RUBISCO (ribulose bisphosphate carboxylase/oxygenase) has both carboxylase (photosynthetic CO2 fixation) and oxygenase (photorespiration) activities. The carboxylase activity requires high CO2/O2 ratio to fix CO2, whereas the oxygenase activity acts at a decreased CO2/O2 ratio. At the time when RUBISCO first evolved, atmospheric CO2 concentration was very high and favored its carboxylase activity. However, later in evolution, atmospheric O2 began to rise and RUBISCO's oxygenase activity increased while carboxylase activity decreased. At current CO2 levels, photorespiration can reduce photosynthesis by more than 40%. C4 plants have evolved to respond to lowered CO2 level. The C4 photosynthetic carbon assimilation cycle depends on a specific Kranz anatomy to transport CO2 from the mesophyll cells to bundle sheath cells via C4 acids. Once inside the bundle sheath cells, CO2 is released from the C4 acids and thus generates a much higher concentration of CO2 to achieve a suppression of photorespiration and maximization of photosynthesis. There are at least three variations of the C4 photosynthetic carbon assimilation cycle in plants, namely the NADP-ME, NAD-ME, or PEPCK type. The major difference between the NADP- and NAD-ME types is the cosubstrate (NADP v.s. NAD) used by the malic enzyme that releases CO2 from malate. The PEPCK type employs a phosphoenolpyruvate carboxykinase to release CO2 from the C4 acid oxaloacetate (OAA). Depicted here is the PEPCK (phosphoenolpyruvate carboxykinase) variant. Note that the pathway spans two cell types, mesophyll and bundle sheath. The initial CO2 fixation occurs in the mesophyll cells in the form of OAA which is subsequently converted to aspartate. Aspartate enters the bundle sheath cells and is converted to back to OAA. Inside the bundle sheathe cells CO2 is released from OAA by PEPCK. Pyruvate reenters the mesophyll cells and replenishes phosphoenolpyruvate. While not all OAAs initially formed in the mesophyll cells following carbon fixation are converted to aspartate. Some are converted to malate. Malate enters the bundle sheath cells and releases CO2 by a malic enzyme, similar to the NAD-ME C4 pathway. The major reason for a NAD-ME portion of C4 pathway in the PEPCK type is to provide NADH in the bundle sheath cells [PMID 20188622]. NADH can be used for the production of ATP that is required to drive the PEPCK reaction.
